Pathway: Chloroalkane and chloroalkene degradation - Sulfolobus acidocaldarius SUSAZ
KEGG pathway sacs00625
Organism: Sulfolobus acidocaldarius SUSAZ (Prokaryotes > Archaea > Thermoproteota > Sulfolobus)
The steps and any description are KEGG's general ones. This genome's genes are matched to them by orthology.
Class: Metabolism > Xenobiotics biodegradation and metabolism

Reactions:
  Chloroacetic acid => Glycolate. Chloroacetic acid + H2O <=> Glycolate + Hydrochloric acid (R05287, EC 3.8.1.2). Catalysed by 2-haloacid dehalogenase: SUSAZ_01530.
  trans-3-Chloro-2-propene-1-ol => trans-3-Chloroallyl aldehyde. trans-3-Chloro-2-propene-1-ol + NAD+ <=> trans-3-Chloroallyl aldehyde + NADH + H+ (R05233, EC 1.1.1.1). Catalysed by alcohol dehydrogenase, propanol-preferring: SUSAZ_09320, SUSAZ_10425.
  cis-3-Chloro-2-propene-1-ol => cis-3-Chloroallyl aldehyde. cis-3-Chloro-2-propene-1-ol + NAD+ <=> cis-3-Chloroallyl aldehyde + NADH + H+ (R05234, EC 1.1.1.1). Catalysed by alcohol dehydrogenase, propanol-preferring: SUSAZ_09320, SUSAZ_10425.
